Oxidative phosphorylation - Anaerocolumna cellulosilytica
KEGG pathway acel00190
Organism: Anaerocolumna cellulosilytica (Prokaryotes > Bacteria > Clostridia > Anaerocolumna)
Projected from a reference pathway through KEGG orthologs, so not all of it need apply to this organism.
Class: Metabolism > Energy metabolism

Reactions:
- Ubiquinone + NADH + H+ => Ubiquinol + NAD+. Ubiquinone + NADH + H+ + 4 H+ <=> Ubiquinol + NAD+ + 4 H+ (R11945, EC 7.1.1.2). Catalysed by NADH-quinone oxidoreductase subunit E: acsn021_18810; NADH-quinone oxidoreductase subunit F: acsn021_18800; NADH-quinone oxidoreductase subunit G: acsn021_18790.

Other genes on the map:
- acsn021_39000: hypothetical protein [K02109]
- atpA_1 (acsn021_23430): V-type ATP synthase alpha chain [K02117; EC 7.1.2.2, 7.2.2.1]
- atpA_2 (acsn021_45020): V-type ATP synthase alpha chain [K02117; EC 7.1.2.2, 7.2.2.1]
- atpB (acsn021_23420): V-type ATP synthase beta chain [K02118]
- acsn021_45030: V-type ATP synthase subunit B [K02118]
- atpC (acsn021_23450): ATP synthase subunit C [K02119]
- acsn021_44970: hypothetical protein [K02119]
- atpD (acsn021_23410): V-type ATP synthase subunit D [K02120]
- acsn021_45040: V-type ATP synthase subunit D [K02120]
- acsn021_23460: hypothetical protein [K02121]
- acsn021_45010: hypothetical protein [K02121]
- atpF (acsn021_23440): V-type ATP synthase subunit F [K02122]
- acsn021_45000: V-type ATP synthase subunit F [K02122]
- acsn021_23490: hypothetical protein [K02107]
- atpI (acsn021_23480): V-type ATP synthase subunit I [K02123]
- acsn021_44980: V-type ATP synthase subunit I [K02123]
- atpK (acsn021_23470): V-type ATP synthase subunit K [K02124]
- acsn021_44990: ATPase [K02124]
- acsn021_44280: manganese-dependent inorganic pyrophosphatase [K15986; EC 3.6.1.1]
- ppk (acsn021_34900): polyphosphate kinase [K00937; EC 2.7.4.1]

Modules complete in this genome:
- V/A-type ATPase, prokaryotes (M00159)
